Riboflavin biosynthesis in Nitrogeniibacter mangrovi

Class: Cofactor biosynthesis. Proteins placed by automatic annotation (unreviewed entries).

Sub-pathway: 2-hydroxy-3-oxobutyl phosphate from D-ribulose 5-phosphate
Step 1 of 1: 3,4-dihydroxy-2-butanone-4-phosphate synthase (EC 4.1.99.12). Genes: ribB (G3580_02080, A0A6C1B114)
  D-ribulose 5-phosphate = (2S)-2-hydroxy-3-oxobutyl phosphate + formate + H(+) [RHEA:18457]

Sub-pathway: 5-amino-6-(D-ribitylamino)uracil from GTP
Step 1 of 4: GTP cyclohydrolase II (EC 3.5.4.25). Genes: ribA (G3580_01675, A0A6C1B0C5)
  GTP + 4 H2O = 2,5-diamino-6-hydroxy-4-(5-phosphoribosylamino)-pyrimidine + formate + 2 phosphate + 3 H(+) [RHEA:23704]
Step 2 of 4: diaminohydroxyphosphoribosylaminopyrimidine deaminase (EC 3.5.4.26); 5-amino-6-(5-phosphoribosylamino)uracil reductase (EC 1.1.1.193). Genes: ribD (G3580_13115, A0A6C1B7V3)
  2,5-diamino-6-hydroxy-4-(5-phosphoribosylamino)-pyrimidine + H2O + H(+) = 5-amino-6-(5-phospho-D-ribosylamino)uracil + NH4(+) [RHEA:21868]
  5-amino-6-(5-phospho-D-ribitylamino)uracil + NADP(+) = 5-amino-6-(5-phospho-D-ribosylamino)uracil + NADPH + H(+) [RHEA:17845]

Sub-pathway: riboflavin from 2-hydroxy-3-oxobutyl phosphate and 5-amino-6-(D-ribitylamino)uracil
Step 1 of 2: 6,7-dimethyl-8-ribityllumazine synthase (EC 2.5.1.78). Genes: ribH (G3580_02075, A0A6C1AYU5)
  (2S)-2-hydroxy-3-oxobutyl phosphate + 5-amino-6-(D-ribitylamino)uracil = 6,7-dimethyl-8-(1-D-ribityl)lumazine + phosphate + 2 H2O + H(+) [RHEA:26152]
